Pathway: Pentose phosphate pathway - Trueperella pyogenes TP6375
KEGG pathway tpy00030
Organism: Trueperella pyogenes TP6375 (Prokaryotes > Bacteria > Actinomycetota > Trueperella)
Genes are placed on KEGG's reference pathway by orthology. The organism may not use every step.
Class: Metabolism > Carbohydrate metabolism

The pentose phosphate pathway is a process of glucose turnover that produces NADPH as reducing equivalents and pentoses as essential parts of nucleotides. There are two different phases in the pathway. One is irreversible oxidative phase in which glucose-6P is converted to ribulose-5P by oxidative decarboxylation, and NADPH is generated. The other is reversible non-oxidative phase in which phosphorylated sugars are interconverted to generate xylulose-5P, ribulose-5P, and ribose-5P. Phosphoribosyl pyrophosphate (PRPP) formed from ribose-5P is an activated compound used in the biosynthesis of histidine and purine/pyrimidine nucleotides. This pathway map also shows the Entner-Doudoroff pathway where 6-P-gluconate is dehydrated and then cleaved into pyruvate and glyceraldehyde-3P.

Pentose phosphate pathway, non-oxidative phase, fructose-6P => ribose-5P (module M00007, complete in this genome):
1) D-Fructose 6-phosphate + D-Glyceraldehyde 3-phosphate <=> D-Erythrose 4-phosphate + D-Xylulose 5-phosphate (R01067, EC 2.2.1.1). Catalysed by transketolase: CQ11_00460.
2) D-Erythrose 4-phosphate + D-Fructose 6-phosphate <=> Sedoheptulose 7-phosphate + D-Glyceraldehyde 3-phosphate. Sedoheptulose 7-phosphate + D-Glyceraldehyde 3-phosphate <=> D-Erythrose 4-phosphate + D-Fructose 6-phosphate (R08575, EC 2.2.1.2). Catalysed by transaldolase: CQ11_00455, CQ11_06895.
3) Sedoheptulose 7-phosphate + D-Glyceraldehyde 3-phosphate <=> D-Ribose 5-phosphate + D-Xylulose 5-phosphate (R01641, EC 2.2.1.1). Catalysed by transketolase: CQ11_00460.
4) D-Xylulose 5-phosphate <=> D-Ribulose 5-phosphate. D-Ribulose 5-phosphate <=> D-Xylulose 5-phosphate (R01529, EC 5.1.3.1). Catalysed by ribulose-phosphate 3-epimerase: CQ11_00600.
5) D-Ribulose 5-phosphate <=> D-Ribose 5-phosphate. D-Ribose 5-phosphate <=> D-Ribulose 5-phosphate (R01056, EC 5.3.1.6). Catalysed by ribose 5-phosphate isomerase B: CQ11_02290, CQ11_09105.

Pentose phosphate pathway (Pentose phosphate cycle) (module M00004, partly present):
1) beta-D-Glucose 6-phosphate => D-Glucono-1,5-lactone 6-phosphate. beta-D-Glucose 6-phosphate + NADP+ <=> D-Glucono-1,5-lactone 6-phosphate + NADPH + H+ (R02736, EC 1.1.1.363, 1.1.1.49). Catalysed by glucose-6-phosphate 1-dehydrogenase: CQ11_00450. Alternatively: beta-D-Glucose 6-phosphate + NAD+ <=> D-Glucono-1,5-lactone 6-phosphate + NADH + H+ (R10907, EC 1.1.1.363). Catalysed by glucose-6-phosphate 1-dehydrogenase: CQ11_00450.
2) D-Glucono-1,5-lactone 6-phosphate => 6-Phospho-D-gluconate. Reaction R02035. No gene is listed for this step.
3) 6-Phospho-D-gluconate => D-Ribulose 5-phosphate. 6-Phospho-D-gluconate + NADP+ <=> D-Ribulose 5-phosphate + CO2 + NADPH + H+ (R01528, EC 1.1.1.44). Catalysed by 6-phosphogluconate dehydrogenase: CQ11_06950, CQ11_09325. Alternatively: 6-Phospho-D-gluconate + NAD+ <=> D-Ribulose 5-phosphate + CO2 + NADH + H+ (R10221, EC 1.1.1.343). Catalysed by 6-phosphogluconate dehydrogenase: CQ11_06950, CQ11_09325.
4) D-Ribulose 5-phosphate <=> D-Xylulose 5-phosphate. Reaction R01529 (CQ11_00600), as in step 4 of module M00007.
5) From the product of step 3: D-Ribulose 5-phosphate <=> D-Ribose 5-phosphate. Reaction R01056 (CQ11_02290, CQ11_09105), as in step 5 of module M00007.
6) D-Ribose 5-phosphate + D-Xylulose 5-phosphate <=> Sedoheptulose 7-phosphate + D-Glyceraldehyde 3-phosphate. Reaction R01641 (CQ11_00460), as in step 3 of module M00007.
7) Sedoheptulose 7-phosphate + D-Glyceraldehyde 3-phosphate <=> D-Erythrose 4-phosphate + D-Fructose 6-phosphate. Reaction R08575 (CQ11_00455, CQ11_06895), as in step 2 of module M00007.
8) D-Erythrose 4-phosphate + D-Xylulose 5-phosphate <=> D-Fructose 6-phosphate + D-Glyceraldehyde 3-phosphate. Reaction R01067 (CQ11_00460), as in step 1 of module M00007.
9) D-Fructose 6-phosphate <=> alpha-D-Glucose 6-phosphate. alpha-D-Glucose 6-phosphate <=> D-Fructose 6-phosphate (R13199, EC 5.3.1.9). Catalysed by glucose-6-phosphate isomerase: CQ11_04245.
10) alpha-D-Glucose 6-phosphate <=> beta-D-Glucose 6-phosphate (R02739, EC 5.3.1.9). Catalysed by glucose-6-phosphate isomerase: CQ11_04245.

Formaldehyde assimilation, ribulose monophosphate pathway (module M00345, partly present):
1) D-Ribulose 5-phosphate + Formaldehyde <=> D-arabino-Hex-3-ulose 6-phosphate. Reaction R05338. No gene is listed for this step.
2) D-arabino-Hex-3-ulose 6-phosphate <=> D-Fructose 6-phosphate. Reaction R05339. No gene is listed for this step.
3) D-Fructose 6-phosphate => D-Fructose 1,6-bisphosphate. ATP + D-Fructose 6-phosphate <=> ADP + D-Fructose 1,6-bisphosphate (R00756, EC 2.7.1.11). Catalysed by 6-phosphofructokinase 1: CQ11_04250; ATP-dependent phosphofructokinase / diphosphate-dependent phosphofructokinase: CQ11_00500.
4) D-Fructose 1,6-bisphosphate <=> D-Glyceraldehyde 3-phosphate. D-Fructose 1,6-bisphosphate <=> Glycerone phosphate + D-Glyceraldehyde 3-phosphate (R01068, EC 4.1.2.13). Catalysed by fructose-bisphosphate aldolase, class II: CQ11_08795, CQ11_09185.

Further reactions:
* 2-Dehydro-3-deoxy-6-phospho-D-gluconate <=> D-Glyceraldehyde 3-phosphate + Pyruvate (R05605, EC 4.1.2.14). Catalysed by 2-dehydro-3-deoxyphosphogluconate aldolase / (4S)-4-hydroxy-2-oxoglutarate aldolase: CQ11_07935.
* D-Ribose 5-phosphate <=> 5-Phospho-alpha-D-ribose 1-diphosphate. ATP + D-Ribose 5-phosphate <=> AMP + 5-Phospho-alpha-D-ribose 1-diphosphate (R01049, EC 2.7.6.1). Catalysed by ribose-phosphate pyrophosphokinase: CQ11_05775.
* 2-Dehydro-3-deoxy-D-gluconate => 2-Dehydro-3-deoxy-6-phospho-D-gluconate. ATP + 2-Dehydro-3-deoxy-D-gluconate <=> ADP + 2-Dehydro-3-deoxy-6-phospho-D-gluconate (R01541, EC 2.7.1.45). Catalysed by 2-dehydro-3-deoxygluconokinase: CQ11_07940.
* D-Fructose 6-phosphate <=> D-Fructose 1,6-bisphosphate. Diphosphate + D-Fructose 6-phosphate <=> Orthophosphate + D-Fructose 1,6-bisphosphate (R00764, EC 2.7.1.90). Catalysed by diphosphate-dependent phosphofructokinase: CQ11_01075; ATP-dependent phosphofructokinase / diphosphate-dependent phosphofructokinase: CQ11_00500.
* alpha-D-Glucose 6-phosphate <=> beta-D-Fructose 6-phosphate (R02740, EC 5.3.1.9). Catalysed by glucose-6-phosphate isomerase: CQ11_04245.
* D-Ribose <=> D-Ribose 5-phosphate. ATP + D-Ribose <=> ADP + D-Ribose 5-phosphate (R01051, EC 2.7.1.15). Catalysed by ribokinase: CQ11_09350.
* alpha-D-Ribose 1-phosphate <=> D-Ribose 5-phosphate (R01057, EC 5.4.2.2). Catalysed by phosphoglucomutase: CQ11_06810.
* 2-Deoxy-D-ribose 5-phosphate <=> D-Glyceraldehyde 3-phosphate. 2-Deoxy-D-ribose 5-phosphate <=> D-Glyceraldehyde 3-phosphate + Acetaldehyde (R01066, EC 4.1.2.4). Catalysed by deoxyribose-phosphate aldolase: CQ11_04045.
* Deoxyribose <=> 2-Deoxy-D-ribose 5-phosphate. 2-Deoxy-D-ribose 5-phosphate + ADP <=> Deoxyribose + ATP (R02750, EC 2.7.1.15). Catalysed by ribokinase: CQ11_09350.

Modules complete in this genome:
* Glucuronate degradation, glucuronate => pyruvate + glyceraldehyde-3P (M00061)
* PRPP biosynthesis, ribose-5P => PRPP (M00005)
* Pentose phosphate pathway, non-oxidative phase, fructose-6P => ribose-5P (M00007)
